IL-17 signaling pathway - Phocoena phocoena (harbor porpoise)
KEGG pathway pphc04657
Organism: Phocoena phocoena (harbor porpoise) (Eukaryotes > Animals > Mammals > Artiodactyla)
Derived from the reference map by orthology, which does not show that the pathway is active here.
Only part of this genome's gene assignments is listed here.
Class: Organismal Systems > Immune system

Interactions and regulation (reference wiring, genes placed by orthology)
- Key: -> activation, -| inhibition, => induced expression, =| repressed expression, --- binding, -+- dissociation, ..> indirect effect, -/- lost interaction, ... state change.
- IL25 -> the complex of IL17RA + IL17RB
- the complex of IL17RA + IL17RB -> TRADD; the complex of TRAF6 + TRAF3IP2
- TRADD -> FADD
- FADD -> CASP3/CASP8
- the complex of TRAF6 + TRAF3IP2 -> NFKB1/RELA; FOS group (FOS, FOSB, JUN, JUND, FOSL1) (indirect effect)
- FOS group => IL4; IL5; IL13; CCL17; 136138868 [CCL11]
- NFKB1/RELA => IL4; IL5; IL13; CCL17; 136138868 [CCL11]
- TRAF3IP2 -> IL17A; IL17RA
- IL17A -> the complex of IL17RA + IL17RC
- the complex of IL17RA + IL17RC -> MAPK1/MAPK3; GSK3B (indirect effect)
- the complex of IL17RA + IL17RC --- TRAF3IP2
- TRAF3IP2 -> the complex of TRAF5 + TRAF2
- TRAF3IP2 -> TRAF6 (ubiquitination)
- TRAF6 -> the complex of MAP3K7 + TAB3 + TAB2; CEBPB
- TRAF6 -> MAPK13 group (MAPK13, MAPK14, MAPK12, MAPK11, MAPK9, MAPK10, MAPK8, MAPK1, MAPK3, MAPK6, MAPK4, MAPK7) (indirect effect)
- the complex of MAP3K7 + TAB3 + TAB2 -> the complex of IKBKB + CHUK + IKBKG (phosphorylation)
- the complex of IKBKB + CHUK + IKBKG phosphorylates NFKBIA
- MAPK13 group -> FOS group
- FOS group => 136123157 [CXCL1_2_3]/136123158 [CXCL1_2_3]/136123415 [CXCL1_2_3]; 136123563 [CXCL5_6]; CXCL8; CXCL10; 136138040 [CCL2]; CCL20; IL6; TNF; PTGS2; CSF3; CSF2; MUC5AC/136127078 [MUC5]; S100A8; 136136681 [S100A9]; MMP1; 136126820 [MMP3]; MMP13
- CEBPB => 136123157 [CXCL1_2_3]/136123158 [CXCL1_2_3]/136123415 [CXCL1_2_3]; 136123563 [CXCL5_6]; CXCL8; CXCL10; 136138040 [CCL2]; CCL20; IL6; TNF; PTGS2; CSF3; CSF2; MUC5AC/136127078 [MUC5]; S100A8; 136136681 [S100A9]; MMP1; 136126820 [MMP3]; MMP13
- the complex of TRAF5 + TRAF2 -> ELAVL1
- the complex of TRAF5 + TRAF2 -| SRSF1
- GSK3B -| CEBPB (phosphorylation)
- MAPK1/MAPK3 -| CEBPB (phosphorylation)
- TRAF3 -| the complex of IL17RA + IL17RC
- the complex of TNFAIP3 + ANAPC5 -| TRAF6
- the complex of TNFAIP3 + ANAPC5 --- the complex of IL17RA + IL17RC
- TBK1 -| TRAF3IP2 (phosphorylation)
- NFKB1/RELA => 136123157 [CXCL1_2_3]/136123158 [CXCL1_2_3]/136123415 [CXCL1_2_3]; 136123563 [CXCL5_6]; CXCL8; CXCL10; 136138040 [CCL2]; CCL20; IL6; TNF; PTGS2; CSF3; CSF2; MUC5AC/136127078 [MUC5]; S100A8; 136136681 [S100A9]; MMP1; 136126820 [MMP3]; MMP13
- NFKB1/RELA -+- NFKBIA
- IL17F -> the complex of IL17RA + IL17RC
- TRAF4 -| TRAF3IP2
- IKBKE -> TRAF3IP2 (phosphorylation)
- USP25 -| TRAF6; the complex of TRAF5 + TRAF2
- the complex of IL17RA + IL17RE -> the complex of TRAF6 + TRAF3IP2
- the complex of TRAF6 + TRAF3IP2 -> NFKB1/RELA; FOS group (indirect effect)
- FOS group => IL1B; IFNG
- NFKB1/RELA => IL1B; IFNG
- IL17B -> IL17RB
- IL17RB -> the complex of TRAF6 + TRAF3IP2
- the complex of TRAF6 + TRAF3IP2 -> NFKB1/RELA; FOS group (indirect effect)

Genes
- MMP1 (136126671): matrix metalloproteinase-1 (interstitial collagenase) [K01388; EC 3.4.24.7]
- 136126820: matrix metalloproteinase-3 (stromelysin 1, progelatinase) [K01394; EC 3.4.24.17]
- CASP3 (136141701): caspase 3 [K02187; EC 3.4.22.56]
- FADD (136127066): FAS-associated death domain protein [K02373]
- NFKB1 (136123425): nuclear factor NF-kappa-B p105 subunit [K02580]
- GSK3B (136122492): glycogen synthase kinase 3 beta [K03083; EC 2.7.11.26]
- TNF (136130037): (RefSeq) tumor necrosis factor [K03156]
- TRADD (136141053): tumor necrosis factor receptor type 1-associated DEATH domain protein [K03171]
- TRAF2 (136124385): TNF receptor-associated factor 2 [K03173; EC 2.3.2.27]
- TRAF3 (136118115): TNF receptor-associated factor 3 [K03174]
- TRAF6 (136126845): TNF receptor-associated factor 6 [K03175; EC 2.3.2.27]
- ANAPC5 (136132697): anaphase-promoting complex subunit 5 [K03352]
- HSP90AA1 (136118223): molecular chaperone HtpG [K04079]
- HSP90AB1 (136128967): molecular chaperone HtpG [K04079]
- MAPK1 (136133325): mitogen-activated protein kinase 1/3 [K04371; EC 2.7.11.24]
- MAPK3 (136134400): mitogen-activated protein kinase 1/3 [K04371; EC 2.7.11.24]
- FOS (136117901): proto-oncogene protein c-fos [K04379]
- CASP8 (136125483): caspase 8 [K04398; EC 3.4.22.61]
- TAB2 (136132164): TAK1-binding protein 2 [K04404]
- MAP3K7 (136131753): mitogen-activated protein kinase kinase kinase 7 [K04427; EC 2.7.11.25]
- MAPK9 (136120654): mitogen-activated protein kinase 8/9/10 (c-Jun N-terminal kinase) [K04440; EC 2.7.11.24]
- MAPK10 (136123458): mitogen-activated protein kinase 8/9/10 (c-Jun N-terminal kinase) [K04440; EC 2.7.11.24]
- MAPK8 (136136253): mitogen-activated protein kinase 8/9/10 (c-Jun N-terminal kinase) [K04440; EC 2.7.11.24]
- MAPK13 (136129974): p38 MAP kinase [K04441; EC 2.7.11.24]
- MAPK14 (136129975): p38 MAP kinase [K04441; EC 2.7.11.24]
- MAPK12 (136131549): p38 MAP kinase [K04441; EC 2.7.11.24]
- MAPK11 (136131550): p38 MAP kinase [K04441; EC 2.7.11.24]
- JUN (136124869): transcription factor AP-1 [K04448]
- JUND (136120909): transcription factor jun-D [K04449]
- MAPK7 (136138264): mitogen-activated protein kinase 7 [K04464; EC 2.7.11.24]
- CHUK (136136679): inhibitor of nuclear factor kappa-B kinase subunit alpha [K04467; EC 2.7.11.10]
- FOSL1 (136126822): fos-like antigen 1 [K04502]
- IL1B (136134031): (RefSeq) interleukin-1 beta isoform X1 [K04519]
- IFNG (136130509): (RefSeq) interferon gamma [K04687]
- NFKBIA (136117989): NF-kappa-B inhibitor alpha [K04734]
- RELA (136127446): transcription factor p65 [K04735]
- IL17RA (136131487): (RefSeq) interleukin-17 receptor A [K05164]
- IL17RB (136129542): (RefSeq) LOW QUALITY PROTEIN: interleukin-17 receptor B [K05165]
- IL17RC (136129030): (RefSeq) interleukin-17 receptor C [K05166]
- IL17RE (136129241): (RefSeq) interleukin-17 receptor E [K05168]
- IL6 (136128097): (RefSeq) interleukin-6 isoform X1 [K05405]
- TBK1 (136130419): TANK-binding kinase 1 [K05410; EC 2.7.11.10]
- CSF3 (136138480): (RefSeq) granulocyte colony-stimulating factor [K05423]
- CSF2 (136120053): (RefSeq) granulocyte-macrophage colony-stimulating factor [K05427]
- IL5 (136120695): (RefSeq) interleukin-5 [K05428]
- IL4 (136121431): (RefSeq) interleukin-4 [K05430]
- IL13 (136120676): (RefSeq) interleukin-13 [K05435]
- IL17A (136129180): (RefSeq) interleukin-17A isoform X1 [K05489]
- IL17B (136121140): (RefSeq) interleukin-17B [K05490]
- IL25 (136118422): (RefSeq) interleukin-25 [K05493]
- IL17F (136129642): (RefSeq) interleukin-17F [K05494]
- 136123157: growth-regulated alpha protein-like [K05505]
- 136123158: growth-regulated alpha protein [K05505]
- 136123415: growth-regulated alpha protein-like [K05505]
- 136123563: C-X-C motif chemokine 6 [K05506]
- MAPK6 (136118316): mitogen-activated protein kinase 4/6 [K06855; EC 2.7.11.24]
- MAPK4 (136132988): mitogen-activated protein kinase 4/6 [K06855; EC 2.7.11.24]
- IKBKB (136141826): inhibitor of nuclear factor kappa-B kinase subunit beta [K07209; EC 2.7.11.10]
- IKBKG (136142403): inhibitor of nuclear factor kappa-B kinase subunit gamma [K07210]
- IKBKE (136124782): inhibitor of nuclear factor kappa-B kinase subunit epsilon [K07211; EC 2.7.11.10]
- MMP13 (136127259): matrix metalloproteinase-13 (collagenase 3) [K07994; EC 3.4.24.-]
- FOSB (136140615): protein FosB [K09029]
- HSP90B1 (136130854): heat shock protein 90kDa beta [K09487]
- TRAF4 (136138420): TNF receptor-associated factor 4 [K09848]
- TRAF5 (136129337): TNF receptor-associated factor 5 [K09849]
- CXCL8 (136123330): (RefSeq) interleukin-8 [K10030]
- CEBPB (136134909): CCAAT/enhancer binding protein (C/EBP), beta [K10048]
- USP25 (136122319): ubiquitin carboxyl-terminal hydrolase 25 [K11849; EC 3.4.19.12]
- TNFAIP3 (136131809): tumor necrosis factor, alpha-induced protein 3 [K11859; EC 3.4.19.12]
- PTGS2 (136138066): prostaglandin-endoperoxide synthase 2 [K11987; EC 1.14.99.1]
- CXCL10 (136123501): (RefSeq) C-X-C motif chemokine 10 [K12671]
- TAB3 (136142856): TAK1-binding protein 3 [K12793]
- SRSF1 (136138356): serine/arginine-rich splicing factor 1 [K12890]
- ELAVL1 (136119877): ELAV-like protein 1 [K13088]
- 136127078: mucin-5 [K13908]
- MUC5AC (136127079): mucin-5 [K13908]
- 136138040: C-C motif chemokine 2 [K14624]
- CCL20 (136125974): (RefSeq) C-C motif chemokine 20 isoform X1 [K14625]
- 136138868: eotaxin-like isoform X1 [K16597]
- CCL17 (136141372): (RefSeq) C-C motif chemokine 17 [K21083]
- TRAF3IP2 (136131990): adaptor protein CIKS [K21124]
- S100A8 (136133912): protein S100-A8 [K21127]
- 136136681: protein S100-A9 [K21128]
